Pathway: Arachidonic acid metabolism - Prionailurus bengalensis (leopard cat)
KEGG pathway pbg00590
Organism: Prionailurus bengalensis (leopard cat) (Eukaryotes > Animals > Mammals > Carnivora)
Derived from the reference map by orthology, which does not show that the pathway is active here.
Class: Metabolism > Lipid metabolism

## Reactions
* Phosphatidylcholine <=> Arachidonate. Phosphatidylcholine + H2O <=> 1-Acyl-sn-glycero-3-phosphocholine + Arachidonate (R01317, EC 3.1.1.4). Catalysed by secretory phospholipase A2: PLA2G1B (122470300), PLA2G3 (122470967), 122471641, 122479555, PLA2G5 (122480028), PLA2G2D (122480029), PLA2G2F (122480030), PLA2G2C (122480031), PLA2G12B (122492878); phospholipase B1, membrane-associated: PLB1 (122497308); cytosolic phospholipase A2: PLA2G4F (122467661), PLA2G4E (122467662), PLA2G4D (122468029), 122468734, PLA2G4A (122476393); calcium-independent phospholipase A2: PLA2G6 (122472747); HRAS-like suppressor 3: PLAAT3 (122483926).
* Arachidonate => Prostaglandin G2. Arachidonate + 2 Oxygen <=> Prostaglandin G2 (R01590, EC 1.14.99.1). Catalysed by prostaglandin-endoperoxide synthase 1: PTGS1 (122475362); prostaglandin-endoperoxide synthase 2: PTGS2 (122475760).
* Prostaglandin G2 => Prostaglandin H2. Prostaglandin H2 + Acceptor + H2O <=> Prostaglandin G2 + Reduced acceptor (R00073, EC 1.14.99.1). Catalysed by prostaglandin-endoperoxide synthase 1: PTGS1; prostaglandin-endoperoxide synthase 2: PTGS2.
* Prostaglandin F2alpha => 15-Keto-prostaglandin F2alpha. Prostaglandin F2alpha + NAD+ <=> 15-Keto-prostaglandin F2alpha + NADH + H+ (R02683, EC 1.1.1.141). Catalysed by 15-hydroxyprostaglandin dehydrogenase (NAD): HPGD (122474480).
* Prostaglandin H2 <=> Prostaglandin E2 (R02265, EC 5.3.99.3). Catalysed by microsomal prostaglandin-E synthase 2: PTGES2 (122474810); microsomal prostaglandin-E synthase 1: PTGES (122475395); cytosolic prostaglandin-E synthase: PTGES3 (122473783).
* Prostaglandin E2 => (5Z,13E)-11alpha-Hydroxy-9,15-dioxoprost-5,13-dienoate. Prostaglandin E2 + NAD+ <=> (5Z,13E)-11alpha-Hydroxy-9,15-dioxoprost-5,13-dienoate + NADH + H+ (R02580, EC 1.1.1.141). Catalysed by 15-hydroxyprostaglandin dehydrogenase (NAD): HPGD.
* (5Z,13E)-11alpha-Hydroxy-9,15-dioxoprost-5,13-dienoate => (5Z)-11alpha-Hydroxy-9,15-dioxoprostanoate. (5Z)-11alpha-Hydroxy-9,15-dioxoprostanoate + NAD+ <=> (5Z,13E)-11alpha-Hydroxy-9,15-dioxoprost-5,13-dienoate + NADH + H+ (R04556, EC 1.3.1.48). Catalysed by prostaglandin reductase 3: PTGR3 (122470874); prostaglandin reductase 1: PTGR1 (122475048); prostaglandin reductase 2: PTGR2 (122469315).
* (5Z,13E)-11alpha-Hydroxy-9,15-dioxoprost-5,13-dienoate => (5Z)-11alpha-Hydroxy-9,15-dioxoprostanoate. (5Z)-11alpha-Hydroxy-9,15-dioxoprostanoate + NADP+ <=> (5Z,13E)-11alpha-Hydroxy-9,15-dioxoprost-5,13-dienoate + NADPH + H+ (R04557, EC 1.3.1.48). Catalysed by prostaglandin reductase 3: PTGR3; prostaglandin reductase 1: PTGR1; prostaglandin reductase 2: PTGR2.
* Prostaglandin E2 => Prostaglandin F2alpha. Prostaglandin F2alpha + NADP+ <=> Prostaglandin E2 + NADPH + H+ (R02581, EC 1.1.1.184, 1.1.1.189). Catalysed by carbonyl reductase 1: 122491188, 122491190, 122491191, 122491194, 122491195, 122492251, 122492252, 122492253; carbonyl reductase 2: 122485973; carbonyl reductase 3: CBR3 (122491187).
* Prostaglandin H2 <=> Prostaglandin D2 (R02266, EC 5.3.99.2). Catalysed by prostaglandin-H2 D-isomerase: PTGDS (122475079); prostaglandin-H2 D-isomerase / glutathione transferase: HPGDS (122478610).
* Prostaglandin D2 => 11-epi-Prostaglandin F2alpha. 11-epi-Prostaglandin F2alpha + NADP+ <=> Prostaglandin D2 + H+ + NADPH (R02799, EC 1.1.1.188). Catalysed by aldo-keto reductase family 1 member C3: 122473163.
* Prostaglandin H2 <=> Prostaglandin I2 (R02267, EC 5.3.99.4). Catalysed by prostacyclin synthase: PTGIS (122467288).
* Prostaglandin H2 <=> Thromboxane A2 (R02268, EC 5.3.99.5). Catalysed by thromboxane-A synthase: TBXAS1 (122488393).
* Prostaglandin H2 => Prostaglandin F2alpha. Thioredoxin + Prostaglandin H2 <=> Thioredoxin disulfide + Prostaglandin F2alpha (R09506, EC 1.11.1.20). Catalysed by prostamide/prostaglandin F2alpha synthase: PRXL2B (122479830).
* Arachidonate => 15(S)-HPETE. Arachidonate + Oxygen <=> 15(S)-HPETE (R01593, EC 1.13.11.33). Catalysed by arachidonate 15-lipoxygenase (second type) / 8-lipoxygenase (S-type): ALOX15B (122484919).
* 15(S)-HPETE => (15S)-15-Hydroxy-5,8,11-cis-13-trans-eicosatetraenoate. 2 Glutathione + 15(S)-HPETE <=> Glutathione disulfide + (15S)-15-Hydroxy-5,8,11-cis-13-trans-eicosatetraenoate + H2O (R07035, EC 1.11.1.12). Catalysed by phospholipid-hydroperoxide glutathione peroxidase: GPX4 (122488586).
* 15(S)-HPETE <=> 15H-11,12-EETA (R07042, EC 1.14.14.1). Catalysed by cytochrome P450 family 2 subfamily C: 122493051, 122493053; cytochrome P450 family 2 subfamily J: 122480573.
* 15H-11,12-EETA => 11,12,15-THETA. 15H-11,12-EETA + H2O <=> 11,12,15-THETA (R07044, EC 1.14.14.1). Catalysed by cytochrome P450 family 2 subfamily J: 122480573.
* 15(S)-HPETE <=> 11H-14,15-EETA (R07043, EC 1.14.14.1). Catalysed by cytochrome P450 family 2 subfamily C: 122493051, 122493053; cytochrome P450 family 2 subfamily J: 122480573.
* 11H-14,15-EETA => 11,14,15-THETA. 11H-14,15-EETA + H2O <=> 11,14,15-THETA (R07045, EC 1.14.14.1). Catalysed by cytochrome P450 family 2 subfamily J: 122480573.
* Arachidonate => 5(S)-HPETE. Arachidonate + Oxygen <=> 5(S)-HPETE (R01595, EC 1.13.11.34). Catalysed by arachidonate 5-lipoxygenase: ALOX5 (122492984).
* 5(S)-HPETE => Leukotriene A4. 5(S)-HPETE <=> Leukotriene A4 + H2O (R03058, EC 1.13.11.34). Catalysed by arachidonate 5-lipoxygenase: ALOX5.
* Leukotriene A4 => Leukotriene B4. Leukotriene A4 + H2O <=> Leukotriene B4 (R03057, EC 3.3.2.6). Catalysed by leukotriene-A4 hydrolase: LTA4H (122472529).
* Leukotriene B4 => 12-Keto-leukotriene B4. Leukotriene B4 + NAD+ <=> 12-Keto-leukotriene B4 + H+ + NADH (R03863, EC 1.3.1.48). Catalysed by prostaglandin reductase 3: PTGR3; prostaglandin reductase 1: PTGR1; prostaglandin reductase 2: PTGR2.
* Leukotriene B4 => 12-Keto-leukotriene B4. Leukotriene B4 + NADP+ <=> 12-Keto-leukotriene B4 + H+ + NADPH (R03864, EC 1.3.1.48). Catalysed by prostaglandin reductase 3: PTGR3; prostaglandin reductase 1: PTGR1; prostaglandin reductase 2: PTGR2.
* Leukotriene A4 => Leukotriene C4. Leukotriene A4 + Glutathione <=> Leukotriene C4 (R03059, EC 4.4.1.20). Catalysed by leukotriene-C4 synthase: LTC4S (122485987).
* Leukotriene C4 => Leukotriene D4. Leukotriene C4 + H2O <=> Leukotriene D4 + L-Glutamate (R09875, EC 3.4.19.14). Catalysed by gamma-glutamyltranspeptidase / glutathione hydrolase / leukotriene-C4 hydrolase: GGT5 (122470370), GGT1 (122470371).
* 5(S)-HPETE => 5(S)-HETE. 2 Glutathione + 5(S)-HPETE <=> Glutathione disulfide + 5(S)-HETE + H2O (R07034, EC 1.11.1.12). Catalysed by phospholipid-hydroperoxide glutathione peroxidase: GPX4.
* Arachidonate => 12(S)-HPETE. Arachidonate + Oxygen <=> 12(S)-HPETE (R01596, EC 1.13.11.31). Catalysed by arachidonate 12-lipoxygenase: 122484839.
* 12(S)-HPETE <=> Hepoxilin A3 (R07039, EC 5.4.4.7). Catalysed by hydroperoxy icosatetraenoate dehydratase/isomerase: ALOXE3 (122484921).
* 12(S)-HPETE <=> Hepoxilin B3 (R07040, EC 5.4.4.7). Catalysed by hydroperoxy icosatetraenoate dehydratase/isomerase: ALOXE3.
* 12(S)-HPETE => 12(S)-HETE. 2 Glutathione + 12(S)-HPETE <=> Glutathione disulfide + 12(S)-HETE + H2O (R13043, EC 1.11.1.12). Catalysed by phospholipid-hydroperoxide glutathione peroxidase: GPX4.
* 12(S)-HPETE => 12-OxoETE. 12(S)-HPETE <=> 12-OxoETE + H2O (R13045, EC 4.2.1.152). Catalysed by hydroperoxy icosatetraenoate dehydratase/isomerase: ALOXE3.
* Arachidonate => 12(R)-HPETE. Arachidonate + Oxygen <=> 12(R)-HPETE (R07038, EC 1.13.11.-). Catalysed by arachidonate 12-lipoxygenase (R-type): ALOX12B (122484920).
* 12(R)-HPETE => 12-OxoETE. 12(R)-HPETE <=> 12-OxoETE + H2O (R13044, EC 4.2.1.152). Catalysed by hydroperoxy icosatetraenoate dehydratase/isomerase: ALOXE3.
* Arachidonate => 20-HETE. Arachidonate + [Reduced NADPH---hemoprotein reductase] + Oxygen <=> 20-HETE + [Oxidized NADPH---hemoprotein reductase] + H2O (R07041, EC 1.14.14.80). Catalysed by long-chain fatty acid omega-monooxygenase: 122477687; long-chain fatty acid omega-monooxygenase: 122480461, 122480462, 122480465, 122480466, 122480467.
* Arachidonate => 19(S)-HETE. Arachidonate + [Reduced NADPH---hemoprotein reductase] + Oxygen <=> 19(S)-HETE + [Oxidized NADPH---hemoprotein reductase] + H2O (R07046, EC 1.14.14.1, 1.14.14.80, 1.14.14.-). Catalysed by cytochrome P450 family 2 subfamily E1: 122493427; cytochrome P450 family 2 subfamily J: 122480573; long-chain fatty acid omega-monooxygenase: 122477687; long-chain fatty acid omega-monooxygenase: 122480461, 122480462, 122480465, 122480466, 122480467.
* Arachidonate => 14,15-EET. Arachidonate + Oxygen + NADPH + H+ <=> 14,15-EET + NADP+ + H2O (R07048, EC 1.14.14.1). Catalysed by cytochrome P450 family 2 subfamily B: 122494012, 122494013; cytochrome P450 family 2 subfamily C: 122493051, 122493053; cytochrome P450 family 2 subfamily J: 122480573.
* 14,15-EET => 14,15-DHET. 14,15-EET + H2O <=> 14,15-DHET (R07108, EC 3.3.2.10). Catalysed by soluble epoxide hydrolase / lipid-phosphate phosphatase: EPHX2 (122473878).
* Arachidonate => 11,12-EET. Arachidonate + Oxygen + NADPH + H+ <=> 11,12-EET + NADP+ + H2O (R07050, EC 1.14.14.1). Catalysed by cytochrome P450 family 2 subfamily B: 122494012, 122494013; cytochrome P450 family 2 subfamily C: 122493051, 122493053; cytochrome P450 family 2 subfamily J: 122480573; long-chain fatty acid omega-monooxygenase: 122480461, 122480462, 122480465, 122480466, 122480467.
* 11,12-EET => 11,12-DHET. 11,12-EET + H2O <=> 11,12-DHET (R07109, EC 3.3.2.10). Catalysed by soluble epoxide hydrolase / lipid-phosphate phosphatase: EPHX2.
* Arachidonate => 8,9-EET. Arachidonate + Oxygen + NADPH + H+ <=> 8,9-EET + NADP+ + H2O (R07051, EC 1.14.14.1). Catalysed by cytochrome P450 family 2 subfamily B: 122494012, 122494013; cytochrome P450 family 2 subfamily C: 122493051, 122493053; cytochrome P450 family 2 subfamily J: 122480573.
* 8,9-EET => 8,9-DHET. 8,9-EET + H2O <=> 8,9-DHET (R07110, EC 3.3.2.10). Catalysed by soluble epoxide hydrolase / lipid-phosphate phosphatase: EPHX2.
* Arachidonate => 5,6-EET. Arachidonate + Oxygen + NADPH + H+ <=> 5,6-EET + NADP+ + H2O (R07052, EC 1.14.14.1). Catalysed by cytochrome P450 family 2 subfamily B: 122494012, 122494013; cytochrome P450 family 2 subfamily C: 122493051, 122493053; cytochrome P450 family 2 subfamily J: 122480573.
* 5,6-EET => 5,6-DHET. 5,6-EET + H2O <=> 5,6-DHET (R07111, EC 3.3.2.10). Catalysed by soluble epoxide hydrolase / lipid-phosphate phosphatase: EPHX2.
* Arachidonate => 8(S)-HPETE. Arachidonate + Oxygen <=> 8(S)-HPETE (R07053, EC 1.13.11.-). Catalysed by arachidonate 15-lipoxygenase (second type) / 8-lipoxygenase (S-type): ALOX15B.
* Arachidonate => 16(R)-HETE. Arachidonate + Oxygen + NADPH + H+ <=> 16(R)-HETE + NADP+ + H2O (R07054, EC 1.14.14.1). Catalysed by cytochrome P450 family 2 subfamily C: 122493051, 122493053.
